C5-Branched dibasic acid metabolism - Xanthomonas albilineans
KEGG pathway xal00660
Organism: Xanthomonas albilineans (Prokaryotes > Bacteria > other Gammaproteobacteria > Xanthomonas)
The steps and any description are KEGG's general ones. This genome's genes are matched to them by orthology.
Class: Metabolism > Carbohydrate metabolism

Isoleucine biosynthesis, pyruvate => 2-oxobutanoate (module M00535, partly present):
(1) Pyruvate => (R)-2-Methylmalate. Reaction R07399. No gene is listed for this step.
(2) (R)-2-Methylmalate <=> 2-Methylmaleate. (R)-2-Methylmalate <=> 2-Methylmaleate + H2O (R03896, EC 4.2.1.35). Catalysed by 3-isopropylmalate/(R)-2-methylmalate dehydratase large subunit: leuC (XALC_0753); 3-isopropylmalate/(R)-2-methylmalate dehydratase small subunit: leuD (XALC_0752).
(3) 2-Methylmaleate <=> D-erythro-3-Methylmalate. 2-Methylmaleate + H2O <=> D-erythro-3-Methylmalate (R03898, EC 4.2.1.35). Catalysed by 3-isopropylmalate/(R)-2-methylmalate dehydratase large subunit: leuC; 3-isopropylmalate/(R)-2-methylmalate dehydratase small subunit: leuD.
(4) D-erythro-3-Methylmalate <=> 2-Oxobutanoate. 2-Oxobutanoate + CO2 + NADH + H+ <=> D-erythro-3-Methylmalate + NAD+ (R00994, EC 1.1.1.85). Catalysed by 3-isopropylmalate dehydrogenase: leuB (XALC_0751).

Further reactions:
Pyruvate => (S)-2-Acetolactate. (S)-2-Acetolactate + CO2 <=> 2 Pyruvate (R00226, EC 2.2.1.6). Catalysed by acetolactate synthase I/II/III large subunit: ilvG (XALC_0758); acetolactate synthase II small subunit: XALC_0757.
trans-Aconitate <=> cis-Aconitate (R02244, EC 5.3.3.7). Catalysed by aconitate Delta-isomerase: XALC_0076.
Itaconate <=> Itaconyl-CoA. ATP + Itaconate + CoA <=> ADP + Orthophosphate + Itaconyl-CoA (R02404, EC 6.2.1.5). Catalysed by succinyl-CoA synthetase alpha subunit: sucD (XALC_0671); succinyl-CoA synthetase beta subunit: sucC (XALC_0670).
